AGORA2 Eggerthella sinensis DSM 16107: Exchange/demand reaction
Organism: Eggerthella sinensis DSM 16107
116 reactions and 101 genes.

1. Demand for ATP, Cytosolic
   ATP + Water => ADP + proton + hydrogenphosphate  (cytosol)
   MetaNetX MNXR892

2. DNA replication
   => DNA replication  (cytosol)
   Genes: holA [C1876_RS10045] and unknown gene and smc [C1876_RS05250] and ligA [C1876_RS05900] and unknown gene and dnaA [C1876_RS02580] and gyrA [C1876_RS02555] and C1876_RS05050 and gyrB [C1876_RS02560] and holB [C1876_RS15335] and unknown gene and dnaE [C1876_RS05990] and C1876_RS15295 and dnaX [C1876_RS17050] and priA [C1876_RS04915] and unknown gene and C1876_RS02465 and unknown gene and (C1876_RS09785 or C1876_RS14605) and unknown gene and dnaG [C1876_RS14510] and dnaN [C1876_RS02575] and scpB [C1876_RS05055]

3. Protein biosynthesis
   => Protein biosynthesis  (cytosol)
   Genes: rpsF [C1876_RS02470] and rpmI [C1876_RS03450] and rpmG [C1876_RS16370] and rpsR [C1876_RS02460] and C1876_RS05390 and rpsE [C1876_RS13040] and rpsL [C1876_RS09840] and rplU [C1876_RS04290] and rplN [C1876_RS13005] and unknown gene and rpsQ [C1876_RS13000] and pheT [C1876_RS13535] and rplJ [C1876_RS13660] and pheS [C1876_RS13525] and rpmB [C1876_RS05160] and rplC [C1876_RS09860] and rplV [C1876_RS12980] and leuS [C1876_RS00185] and rplT [C1876_RS03455] and rplB [C1876_RS12970] and rpmA [C1876_RS04285] and gatB [C1876_RS13250] and rpsC [C1876_RS12985] and rpsG [C1876_RS09845] and lysS [C1876_RS05665] and rplM [C1876_RS00900] and rpmF [C1876_RS05235] and gltX [C1876_RS04885] and rpsS [C1876_RS12975] and rpsO [C1876_RS09925] and rplL [C1876_RS13665] and C1876_RS03830 and argS [C1876_RS03935] and rpsI [C1876_RS00895] and unknown gene and rplE [C1876_RS13015] and C1876_RS13020 and rpmE [C1876_RS13500] and tilS [C1876_RS07225] and rplA [C1876_RS16395] and tyrS [C1876_RS11065] and rplS [C1876_RS15735] and rplF [C1876_RS13030] and rpmD [C1876_RS13045] and fmt [C1876_RS14530] and rpsJ [C1876_RS09855] and unknown gene and gatC [C1876_RS13240] and aspS [C1876_RS17070] and rplI [C1876_RS02455] and rpsP [C1876_RS05320] and rplO [C1876_RS13050] and rpsH [C1876_RS13025] and rplP [C1876_RS12990] and rpmC [C1876_RS12995] and rplR [C1876_RS13035] and metG [C1876_RS01450] and rplX [C1876_RS13010] and cysS [C1876_RS05690] and rpsK [C1876_RS08700] and thrS [C1876_RS03760] and hisS [C1876_RS17210] and rpsT [C1876_RS10040] and ileS [C1876_RS08430] and gatA [C1876_RS13245] and rplW [C1876_RS09870] and trpS [C1876_RS05000] and rpmJ [C1876_RS08690] and rpsD [C1876_RS08705] and rplD [C1876_RS09865] and serS [C1876_RS12205] and glyS [C1876_RS05395] and rpsB [C1876_RS13415] and alaS [C1876_RS01105] and rpmH [C1876_RS02590] and rplQ [C1876_RS08715] and rpsM [C1876_RS08695]

4. RNA transcription
   => RNA transcription  (cytosol)
   Genes: C1876_RS08710 and unknown gene and trmD [C1876_RS05335] and unknown gene and C1876_RS05435 and rnc [C1876_RS05245] and unknown gene and rpoB [C1876_RS05430] and C1876_RS14390 and rnpA [C1876_RS02595] and nusA [C1876_RS13840] and rpoD [C1876_RS04940] and unknown gene

Boundary reactions, cytosol, leaves the system: 4-Hydroxy-benzyl alcohol; 5-deoxyribose; teichuronic acid (GlcA + GalNac, 45 repeating unit).

Boundary reactions, extracellular space, both ways: 1,2-Diacyl-sn-glycerol (dioctadecanoyl, n-C18:0); meso-2,6-Diaminoheptanedioate; 4-Aminobutanoate; 4-hydroxybenzoate; Acetate; Adenosylcobalamin; L-alanyl-L-aspartate; L-alanyl-L-glutamine; L-alanyl-L-glutamate; L-alanylglycine; L-alanyl-L-histidine; L-alanyl-L-leucine; L-alanyl-L-threonine; Allantoin; L-arabinose; L-arginine; L-asparagine; arsenite; arsenate; Biotin; benzoate; Benzamide; calcium(2+); Cob(I)alamin; Cob(II)alamin; Cadmium; cellobiose; L-cysteinylglycine; Choline; Choline sulfate; Chloride; Carbon dioxide; Co2+; L-Carnitine; chromate; cytosine; Cu2+; Dopamine; 2-deoxy-D-ribose; Ethanolamine; Fe2+; Fe3+; Folate; Formate; Fumarate; D-glucose; L-glutamine; L-glutamate; Glycyl-L-asparagine; Glycyl-L-aspartate; Glycerol 3-phosphate; Gly-Cys; Glycyl-L-glutamine; Glycyl-L-glutamate; Glycylleucine; Glycyl-L-methionine; Glycylphenylalanine; Glycylproline; Glycyl-L-tyrosine; proton; Hydrogen; Water; Hg2+; Hypoxanthine; L-isoleucine; potassium; L-lactate; L-leucine; Maltose; D-Methionine; L-methionine; L-methionyl-L-alanine; L-methionine-R-sulfoxide; L-Methionine Sulfoxide; magnesium; Mn2+; Menaquinone 7; m-Tyramine; Sodium; Ammonium; NMN; Nitrite; Nitrate; O2; Ornithine; Lead; L-phenylalanine; Protoheme; hydrogenphosphate; (R)-Pantothenate; Diphosphate; L-proline; D-ribose; Riboflavin; L-serine; Siroheme; sulfate; Spermidine; Succinate; Thiamin; Thymidine; L-tryptophan; L-tyrosine; uracil; L-valine; Xanthine; Zinc.

Boundary reactions, cytosol, both ways: Produced biomass; Peptidoglycan polymer (n-1 subunits).